Organism: Mycolicibacterium elephantis DSM 44368. Proteins placed by automatic annotation (unreviewed entries).

Sub-pathway: L-homocysteine from O-succinyl-L-homoserine
Step 1 of 1. Genes: metZ (MELE44368_16915, A0A439DW91)
  O-succinyl-L-homoserine + hydrogen sulfide = L-homocysteine + succinate [RHEA:27826]

Sub-pathway: L-homoserine from L-aspartate
Step 1 of 3: aspartate kinase (EC 2.7.2.4). Genes: MELE44368_25335 (A0A439DPW2)
  L-aspartate + ATP = 4-phospho-L-aspartate + ADP [RHEA:23776]
Step 2 of 3: aspartate-semialdehyde dehydrogenase (EC 1.2.1.11). Genes: asd (MELE44368_25330, A0A439DPZ0)
  L-aspartate 4-semialdehyde + phosphate + NADP(+) = 4-phospho-L-aspartate + NADPH + H(+) [RHEA:24284]
Step 3 of 3: homoserine dehydrogenase (EC 1.1.1.3). Genes: MELE44368_12945 (A0A439DXV6)
  L-homoserine + NAD(+) = L-aspartate 4-semialdehyde + NADH + H(+) [RHEA:15757]
  L-homoserine + NADP(+) = L-aspartate 4-semialdehyde + NADPH + H(+) [RHEA:15761]

Sub-pathway: L-methionine from L-homocysteine (MetE route)
Step 1 of 1: 5-methyltetrahydropteroyltriglutamate--homocysteine S-methyltransferase (EC 2.1.1.14). Genes: metE (MELE44368_04575, A0A439DRS6)
  5-methyltetrahydropteroyltri-L-glutamate + L-homocysteine = tetrahydropteroyltri-L-glutamate + L-methionine [RHEA:21196]

Sub-pathway: L-methionine from L-homocysteine (MetH route)
Step 1 of 1: methionine synthase (EC 2.1.1.13). Genes: metH (MELE44368_00775, A0A439E025)
  (6S)-5-methyl-5,6,7,8-tetrahydrofolate + L-homocysteine = (6S)-5,6,7,8-tetrahydrofolate + L-methionine [RHEA:11172]

Sub-pathway: O-acetyl-L-homoserine from L-homoserine
Step 1 of 1: homoserine O-acetyltransferase (EC 2.3.1.31). Genes: metXA (MELE44368_19095, A0A439DU84)
  L-homoserine + acetyl-CoA = O-acetyl-L-homoserine + CoA [RHEA:13701]

Pathway: L-methionine biosynthesis via de novo pathway (amino-acid biosynthesis) in Mycolicibacterium elephantis DSM 44368.
